Chlorella Ohadii GEM (fayazsoleymani/c_ohadii_GEM): D-myo-inositol (1,4,5)-trisphosphate degradation
Organism: Chlorella ohadii
3 reactions and 5 genes.

1. Ins(1,4,5)P3 5-phosphatase;inositol-1,4,5-trisphosphate 5-phosphatase;inositol 1,4,5-trisphosphate 5-phosphatase;D-myo-inositol (1,4,5)-trisphosphate 5-phosphatase;inositol-(1,4,5)-trisphosphate 5-phosphatase, EC 3.1.3.56
   D-myo-inositol (1,4,5)-trisphosphate + H2O -> D-myo-inositol (1,4)-bisphosphate + phosphate  (cytoplasm)
   Genes: KAI7839018.1

2. inositol-4-phosphate monophosphatase;myo-inositol-4-phosphate monophosphatase, EC 3.1.3.25
   1D-myo-inositol 4-monophosphate + H2O -> phosphate + myo-inositol  (chloroplast)
   Genes: (KAI7843873.1 and KAI7844648.1) or KAI7839287.1

3. inositol 1,4-bisphosphate 1-phosphatase, EC 3.1.3.57
   H2O + D-myo-inositol (1,4)-bisphosphate -> phosphate + 1D-myo-inositol 4-monophosphate  (mitochondrion)
   Genes: KAI7841336.1